Phenylalanine metabolism - Uloborus diversus
KEGG pathway udv00360
Organism: Uloborus diversus (Eukaryotes > Animals > other Arthropods > Chelicerates)
The steps and any description are KEGG's general ones. This genome's genes are matched to them by orthology.
Only part of this genome's gene assignments is listed here.
Class: Metabolism > Amino acid metabolism

Reactions
- Phenylpyruvate <=> L-Phenylalanine. L-Phenylalanine + 2-Oxoglutarate <=> Phenylpyruvate + L-Glutamate (R00694, EC 2.6.1.1, 2.6.1.5). Catalysed by tyrosine aminotransferase: 129220189, 129221614; aspartate aminotransferase, cytoplasmic: 129219054, Got1 (129223811), 129225174; aspartate aminotransferase, mitochondrial: Got2 (129224796).
- Phenylpyruvate => 2-Hydroxyphenylacetate. Phenylpyruvate + Oxygen <=> 2-Hydroxyphenylacetate + CO2 (R01372, EC 1.13.11.27). Catalysed by 4-hydroxyphenylpyruvate dioxygenase: 129227442.
- Phenylacetaldehyde <=> Phenylacetic acid. Phenylacetaldehyde + NAD+ + H2O <=> Phenylacetic acid + NADH + H+ (R02536, EC 1.2.1.5). Catalysed by aldehyde dehydrogenase (NAD(P)+): 129217674, 129234197.
- Phenylacetaldehyde <=> Phenylacetic acid. Phenylacetaldehyde + NADP+ + H2O <=> Phenylacetic acid + NADPH + H+ (R02537, EC 1.2.1.5). Catalysed by aldehyde dehydrogenase (NAD(P)+): 129217674, 129234197.
- Phenylpyruvate <=> 2-Hydroxy-3-phenylpropenoate (R01378, EC 5.3.2.1). Catalysed by phenylpyruvate tautomerase: 129219684, 129220440.
- L-Phenylalanine => Phenethylamine. L-Phenylalanine <=> Phenethylamine + CO2 (R00699, EC 4.1.1.28). Catalysed by aromatic-L-amino-acid/L-tryptophan decarboxylase: 129216622, 129222844.
- Phenethylamine <=> Phenylacetaldehyde. Phenethylamine + Oxygen + H2O <=> Phenylacetaldehyde + Ammonia + Hydrogen peroxide (R02613, EC 1.4.3.4). Catalysed by monoamine oxidase: 129218263.
- L-Phenylalanine => L-Tyrosine. Tetrahydrobiopterin + L-Phenylalanine + Oxygen <=> Dihydrobiopterin + L-Tyrosine + H2O (R01795, EC 1.14.16.1). Catalysed by phenylalanine-4-hydroxylase: 129225497, 129233755.
